# Valine, leucine and isoleucine biosynthesis - Sporisorium graminicola
KEGG pathway sgra00290
Organism: Sporisorium graminicola (Eukaryotes > Fungi > Basidiomycetes > Ustilaginomycetes)
Derived from the reference map by orthology, which does not show that the pathway is active here.
Class: Metabolism > Amino acid metabolism

Valine/isoleucine biosynthesis, pyruvate => valine / 2-oxobutanoate => isoleucine (module M00019, complete in this genome)
1) Pyruvate => (S)-2-Acetolactate. (S)-2-Acetolactate + CO2 <=> 2 Pyruvate (R00226, EC 2.2.1.6). Catalysed by acetolactate synthase I/II/III large subunit: EX895_005897; acetolactate synthase I/III small subunit: EX895_002565.
2) (S)-2-Acetolactate <=> 3-Hydroxy-3-methyl-2-oxobutanoic acid (R05071, EC 1.1.1.86). Catalysed by ketol-acid reductoisomerase: EX895_000227.
3) 3-Hydroxy-3-methyl-2-oxobutanoic acid <=> (R)-2,3-Dihydroxy-3-methylbutanoate. (R)-2,3-Dihydroxy-3-methylbutanoate + NADP+ <=> 3-Hydroxy-3-methyl-2-oxobutanoic acid + NADPH + H+ (R04440, EC 1.1.1.86). Catalysed by ketol-acid reductoisomerase: EX895_000227.
* Alternative to steps 2-3: (S)-2-Acetolactate => (R)-2,3-Dihydroxy-3-methylbutanoate. (R)-2,3-Dihydroxy-3-methylbutanoate + NADP+ <=> (S)-2-Acetolactate + NADPH + H+ (R04439, EC 1.1.1.86). Catalysed by ketol-acid reductoisomerase: EX895_000227.
4) (R)-2,3-Dihydroxy-3-methylbutanoate => 3-Methyl-2-oxobutanoic acid. (R)-2,3-Dihydroxy-3-methylbutanoate <=> 3-Methyl-2-oxobutanoic acid + H2O (R04441, EC 4.2.1.9). Catalysed by dihydroxy-acid dehydratase: EX895_002750, EX895_005632.
5) 3-Methyl-2-oxobutanoic acid => L-Valine. L-Valine + 2-Oxoglutarate <=> 3-Methyl-2-oxobutanoic acid + L-Glutamate (R01214, EC 2.6.1.42). Catalysed by branched-chain amino acid aminotransferase: EX895_000140, EX895_002896, EX895_005440.
6) New starting compound: 2-Oxobutanoate => (S)-2-Aceto-2-hydroxybutanoate. Pyruvate + 2-Oxobutanoate <=> (S)-2-Aceto-2-hydroxybutanoate + CO2 (R08648, EC 2.2.1.6). Catalysed by acetolactate synthase I/II/III large subunit: EX895_005897; acetolactate synthase I/III small subunit: EX895_002565.
7) (S)-2-Aceto-2-hydroxybutanoate <=> (R)-3-Hydroxy-3-methyl-2-oxopentanoate (R05069, EC 1.1.1.86). Catalysed by ketol-acid reductoisomerase: EX895_000227.
8) (R)-3-Hydroxy-3-methyl-2-oxopentanoate <=> (R)-2,3-Dihydroxy-3-methylpentanoate. (R)-2,3-Dihydroxy-3-methylpentanoate + NADP+ <=> (R)-3-Hydroxy-3-methyl-2-oxopentanoate + NADPH + H+ (R05068, EC 1.1.1.86). Catalysed by ketol-acid reductoisomerase: EX895_000227.
9) (R)-2,3-Dihydroxy-3-methylpentanoate => (S)-3-Methyl-2-oxopentanoic acid. (R)-2,3-Dihydroxy-3-methylpentanoate <=> (S)-3-Methyl-2-oxopentanoic acid + H2O (R05070, EC 4.2.1.9). Catalysed by dihydroxy-acid dehydratase: EX895_002750, EX895_005632.
10) (S)-3-Methyl-2-oxopentanoic acid => L-Isoleucine. L-Isoleucine + 2-Oxoglutarate <=> (S)-3-Methyl-2-oxopentanoic acid + L-Glutamate (R02199, EC 2.6.1.42). Catalysed by branched-chain amino acid aminotransferase: EX895_000140, EX895_002896, EX895_005440.

Leucine biosynthesis, 2-oxoisovalerate => 2-oxoisocaproate (module M00432, complete in this genome)
1) 3-Methyl-2-oxobutanoic acid + Acetyl-CoA => alpha-Isopropylmalate. alpha-Isopropylmalate + CoA <=> Acetyl-CoA + 3-Methyl-2-oxobutanoic acid + H2O (R01213, EC 2.3.3.13). Catalysed by 2-isopropylmalate synthase: EX895_001605.
2) alpha-Isopropylmalate <=> (2R,3S)-3-Isopropylmalate. alpha-Isopropylmalate <=> 2-Isopropylmaleate + H2O (R03968, EC 4.2.1.33). Catalysed by 3-isopropylmalate dehydratase: EX895_003483. Then: (2R,3S)-3-Isopropylmalate <=> 2-Isopropylmaleate + H2O (R04001, EC 4.2.1.33). Catalysed by 3-isopropylmalate dehydratase: EX895_003483.
3) (2R,3S)-3-Isopropylmalate => 4-Methyl-2-oxopentanoate. (2R,3S)-3-Isopropylmalate + NAD+ <=> (2S)-2-Isopropyl-3-oxosuccinate + NADH + H+ (R04426, EC 1.1.1.85). Catalysed by 3-isopropylmalate dehydrogenase: EX895_002962, EX895_005964. Then: 4-Methyl-2-oxopentanoate + CO2 <=> (2S)-2-Isopropyl-3-oxosuccinate (R01652). Non-enzymatic.

Further reactions
* L-Threonine => 2-Oxobutanoate. L-Threonine <=> 2-Oxobutanoate + Ammonia (R00996, EC 4.3.1.19). Catalysed by threonine dehydratase: EX895_004510.
* D-erythro-3-Methylmalate => 2-Oxobutanoate. 2-Oxobutanoate + CO2 + NADH + H+ <=> D-erythro-3-Methylmalate + NAD+ (R00994, EC 1.1.1.85). Catalysed by 3-isopropylmalate dehydrogenase: EX895_002962, EX895_005964.
* L-Leucine <=> 4-Methyl-2-oxopentanoate. L-Leucine + 2-Oxoglutarate <=> 4-Methyl-2-oxopentanoate + L-Glutamate (R01090, EC 2.6.1.42). Catalysed by branched-chain amino acid aminotransferase: EX895_000140, EX895_002896, EX895_005440.

Modules complete in this genome
* Valine/isoleucine biosynthesis, pyruvate => valine / 2-oxobutanoate => isoleucine (M00019)
* Isoleucine biosynthesis, threonine => 2-oxobutanoate => isoleucine (M00570)
* Leucine biosynthesis, 2-oxoisovalerate => 2-oxoisocaproate (M00432)
